Organism: Tropilaelaps mercedesae. Proteins placed by automatic annotation (unreviewed entries).

Sub-pathway: L-ornithine and urea from L-arginine
Step 1 of 1: arginase (EC 3.5.3.1). Genes: BIW11_11867 (A0A1V9X957)
  L-arginine + H2O = urea + L-ornithine [RHEA:20569]

Pathway: urea cycle (nitrogen metabolism) in Tropilaelaps mercedesae.
